# Cellular respiration > oxidative phosphorylation > NADH dehydrogenase complex > non-core modules > beta subcomplex > component NDUFB1

Organism: Panicum hallii
Source: MapMan bin assignment (PLAZA 5.0)

Genes assigned to this bin (1):
- Pahal.6G208900

Identifier: 2.4.1.4.2.1
Parent bin: Cellular respiration > oxidative phosphorylation > NADH dehydrogenase complex > non-core modules > beta subcomplex
